methylglyoxal degradation I

Organism: Thellungiella parvula
Source: TparvulaCyc enzyme list, placed on PMN pathways by enzyme name (computationally predicted pathway/genome database)

Reactions in order:
1. methylglyoxal + glutathione => (R)-S-lactoylglutathione (EC 4.4.1.5; GLYOXI-RXN)
   enzyme: glyoxalase I, encoded by TP4G11240, TP4G14500, TP1G06750, TP1G10450, TP5G22210, TP3G01750
   follows step 2
2. (R)-S-lactoylglutathione + H2O => H+ + glutathione + (R)-lactate (EC 3.1.2.6; GLYOXII-RXN)
   enzyme: Hydroxyacylglutathione hydrolase, encoded by TP4G13830, TP4G25530, TP1G04920, TP7G31280, TP3G09170
3. a ubiquinone + (R)-lactate [in] => a ubiquinol + pyruvate [in] (EC 1.1.5.12; DLACTDEHYDROGFAD-RXN; location: inner membrane (sensu Gram-negative Bacteria))
   enzyme: D-lactate dehydrogenase (quionone), encoded by TP6G36280

Genes (12): TP4G11240, TP4G14500, TP1G06750, TP1G10450, TP5G22210, TP3G01750, TP4G13830, TP4G25530, TP1G04920, TP7G31280, TP3G09170, TP6G36280

Identifier: PWY-5386
Pathway class: Methylglyoxal Detoxification
Linked pathways: pyruvate -> pyruvate decarboxylation to acetyl CoA; methylglyoxal -> L-threonine degradation III (to methylglyoxal)
Evidence in the reference record: experimental

Summary (from the reference record of this pathway):
General Information: The glyoxalase system consists of two enzymes, lactoylglutathione lyase (glyoxalase I, EC 4.4.1.5) and hydroxyacylglutathione hydrolase (glyoxalase II, EC 3.1.2.6) that act coordinately to convert a variety of α-keto aldehydes into hydroxyacids in the presence of glutathione. Glyoxalase I, a Zn(II) or Ni(II) metalloprotein, is capable of forming (2-hydroxyacyl)-glutathione from a variety of α-ketoaldehydes in the presence of glutathione. These glutathione thiolesters are then hydrolyzed by glyoxalase II to form free hydroxyacids and simultaneously regenerate glutathione. The glyoxalase system has been found in all organisms studied to date; however, its exact role in the cell has still not been clearly defined. Although glyoxalase I and II can utilize a number of 2-oxoaldehydes, the primary physiological substrate of the glyoxalase system appears to be methylglyoxal (MG), a cytotoxic compound formed primarily as a byproduct of carbohydrate and lipid metabolism [PMID 2021650, 7213621, 8805566]. MG is both mutagenic and cytotoxic: it reacts with DNA to form modified guanylate residues and interstrand crosslinks; MG also reacts with proteins to form glycosylamine derivatives of arginine and lysine and hemithioacetals with cysteines. Therefore it has been postulated that one of the main roles of the glyoxalase system is the glutathione-based detoxification of MG.
